RNA processing > pre-mRNA splicing > spliceosome-associated non-snRNP MOS4-associated complex (MAC) > recruitment to spliceosome > arginine methyltransferase (PRMT5/CAU1)
Prasinoderma coloniale, MapMan bin assignment (PLAZA 5.0)

Identifier: 16.2.5.3.1
Parent bin: RNA processing > pre-mRNA splicing > spliceosome-associated non-snRNP MOS4-associated complex (MAC) > recruitment to spliceosome

Genes assigned to this bin (1):
- PRCOL_00000397
